# O-Antigen nucleotide sugar biosynthesis - Roseinatronobacter bogoriensis subsp. barguzinensis
KEGG pathway rbg00541
Organism: Roseinatronobacter bogoriensis subsp. barguzinensis (Prokaryotes > Bacteria > Alphaproteobacteria > Roseinatronobacter)
Projected from a reference pathway through KEGG orthologs, so not all of it need apply to this organism.
Class: Metabolism > Glycan biosynthesis and metabolism

[dTDP-L-Rha biosynthesis, Glc-1P => dTDP-L-Rha (module M00793, complete in this genome)]
(1) D-Glucose 1-phosphate => dTDP-glucose. dTTP + D-Glucose 1-phosphate <=> Diphosphate + dTDP-glucose (R02328, EC 2.7.7.24). Catalysed by glucose-1-phosphate thymidylyltransferase: rfbA (BG454_07165).
(2) dTDP-glucose => dTDP-4-oxo-6-deoxy-D-glucose. dTDP-glucose <=> dTDP-4-oxo-6-deoxy-D-glucose + H2O (R06513, EC 4.2.1.46). Catalysed by dTDP-glucose 4,6-dehydratase: rfbB (BG454_07175).
(3) dTDP-4-oxo-6-deoxy-D-glucose <=> dTDP-4-dehydro-beta-L-rhamnose (R06514, EC 5.1.3.13). Catalysed by dTDP-4-dehydrorhamnose 3,5-epimerase: rfbC (BG454_07180), rfbC (BG454_07330).
(4) dTDP-4-dehydro-beta-L-rhamnose => dTDP-L-rhamnose. dTDP-L-rhamnose + NADP+ <=> dTDP-4-dehydro-beta-L-rhamnose + NADPH + H+ (R02777, EC 1.1.1.133). Catalysed by dTDP-4-dehydrorhamnose reductase: rfbD (BG454_07170).

[Further reactions]
  UDP-N-acetyl-alpha-D-glucosamine => UDP-2-acetamido-4-dehydro-2,6-dideoxyglucose. UDP-N-acetyl-alpha-D-glucosamine <=> UDP-2-acetamido-4-dehydro-2,6-dideoxyglucose + H2O (R10266, EC 4.2.1.135). Catalysed by UDP-N-acetylglucosamine 4,6-dehydratase: BG454_01455.
  UDP-glucose => UDP-glucuronate. UDP-glucose + H2O + 2 NAD+ <=> UDP-glucuronate + 2 NADH + 2 H+ (R00286, EC 1.1.1.22). Catalysed by UDPglucose 6-dehydrogenase: BG454_15020.
  D-Glucose 1-phosphate <=> CDP-glucose. CTP + D-Glucose 1-phosphate <=> Diphosphate + CDP-glucose (R00956, EC 2.7.7.33). Catalysed by glucose-1-phosphate cytidylyltransferase: rfbF (BG454_07325).
  D-Mannose 1-phosphate <=> GDP-mannose. GTP + D-Mannose 1-phosphate <=> Diphosphate + GDP-mannose (R00885, EC 2.7.7.13). Catalysed by mannose-1-phosphate guanylyltransferase / mannose-6-phosphate isomerase: BG454_18135.
  D-Glucose 1-phosphate <=> UDP-glucose. UTP + D-Glucose 1-phosphate <=> Diphosphate + UDP-glucose (R00289, EC 2.7.7.9). Catalysed by UTP--glucose-1-phosphate uridylyltransferase: galU (BG454_08625), galU (BG454_18220), galU (BG454_10640), BG454_15880.
  N-Acetyl-alpha-D-glucosamine 1-phosphate => UDP-N-acetyl-alpha-D-glucosamine. UTP + N-Acetyl-alpha-D-glucosamine 1-phosphate <=> Diphosphate + UDP-N-acetyl-alpha-D-glucosamine (R00416, EC 2.7.7.23). Catalysed by bifunctional UDP-N-acetylglucosamine pyrophosphorylase / glucosamine-1-phosphate N-acetyltransferase: glmU (BG454_13595).

[Other genes on the map]
  galE (BG454_18225): UDP-glucose 4-epimerase GalE [K01784; EC 5.1.3.2]
  BG454_17640: hypothetical protein [K01784; EC 5.1.3.2]
  BG454_15025: UDP-glucuronate 5-epimerase [K08679; EC 5.1.3.6]
  BG454_16495: hypothetical protein [K01809; EC 5.3.1.8]
  BG454_18140: phosphomannomutase [K01840; EC 5.4.2.8]

[Modules complete in this genome]
  dTDP-L-Rha biosynthesis, Glc-1P => dTDP-L-Rha (M00793)
